A KEGG organism pathway
Organism: Larus michahellis (yellow-legged gull) (Eukaryotes > Animals > Birds > other Neoaves)
The steps and any description are KEGG's general ones. This genome's genes are matched to them by orthology.
Only part of this genome's gene assignments is listed here.

Reaction sequence 1
1. 1-Phosphatidyl-D-myo-inositol => 1-Phosphatidyl-1D-myo-inositol 4-phosphate. ATP + 1-Phosphatidyl-D-myo-inositol <=> ADP + 1-Phosphatidyl-1D-myo-inositol 4-phosphate (R03361, EC 2.7.1.67). Catalysed by phosphatidylinositol 4-kinase A: PI4KA (141750783); phosphatidylinositol 4-kinase type 2: PI4K2B (141743484), PI4K2A (141744615); phosphatidylinositol 4-kinase B: PI4KB (141734613).
2. 1-Phosphatidyl-1D-myo-inositol 4-phosphate => 1-Phosphatidyl-D-myo-inositol 4,5-bisphosphate. ATP + 1-Phosphatidyl-1D-myo-inositol 4-phosphate <=> ADP + 1-Phosphatidyl-D-myo-inositol 4,5-bisphosphate (R03469, EC 2.7.1.68). Catalysed by 1-phosphatidylinositol-4-phosphate 5-kinase: PIP5K1C (141734381), PIP5K1B (141736375).
3. 1-Phosphatidyl-D-myo-inositol 4,5-bisphosphate => D-myo-Inositol 1,4,5-trisphosphate. 1-Phosphatidyl-D-myo-inositol 4,5-bisphosphate + H2O <=> D-myo-Inositol 1,4,5-trisphosphate + 1,2-Diacyl-sn-glycerol (R03435, EC 3.1.4.11). Catalysed by phosphatidylinositol phospholipase C, gamma-1: 141739865, PLCG1 (141750526); phosphatidylinositol phospholipase C, delta: PLCD3 (141732513), PLCD1 (141738586), PLCD4 (141746099); phosphatidylinositol phospholipase C, beta: PLCB4 (141740206), PLCB1 (141740207), PLCB2 (141742982); phosphatidylinositol phospholipase C, gamma-2: PLCG2 (141741786); phosphatidylinositol phospholipase C, epsilon: PLCE1 (141744413); phosphatidylinositol phospholipase C, zeta: PLCZ1 (141737783); phosphatidylinositol phospholipase C, eta: PLCH2 (141732015), PLCH1 (141745059).
4. D-myo-Inositol 1,4,5-trisphosphate => 1D-myo-Inositol 1,3,4,5-tetrakisphosphate. ATP + D-myo-Inositol 1,4,5-trisphosphate <=> ADP + 1D-myo-Inositol 1,3,4,5-tetrakisphosphate (R03433, EC 2.7.1.127). Catalysed by 1D-myo-inositol-triphosphate 3-kinase: ITPKB (141740372), ITPKA (141742403).

Reaction sequence 2
1. 1D-myo-Inositol 1,3,4-trisphosphate => 1D-myo-Inositol 1,3,4,6-tetrakisphosphate. ATP + 1D-myo-Inositol 1,3,4-trisphosphate <=> ADP + 1D-myo-Inositol 1,3,4,6-tetrakisphosphate (R03429, EC 2.7.1.159). Catalysed by inositol-1,3,4-trisphosphate 5/6-kinase / inositol-tetrakisphosphate 1-kinase: ITPK1 (141742276).
2. 1D-myo-Inositol 1,3,4,6-tetrakisphosphate => 1D-myo-Inositol 1,3,4,5,6-pentakisphosphate. ATP + 1D-myo-Inositol 1,3,4,6-tetrakisphosphate <=> ADP + 1D-myo-Inositol 1,3,4,5,6-pentakisphosphate (R03478, EC 2.7.1.140). Catalysed by inositol-polyphosphate multikinase: IPMK (141745094).
3. 1D-myo-Inositol 1,3,4,5,6-pentakisphosphate => Phytic acid. Phytic acid + ADP <=> 1D-myo-Inositol 1,3,4,5,6-pentakisphosphate + ATP (R05202, EC 2.7.1.158). Catalysed by inositol-pentakisphosphate 2-kinase: IPPK (141749573).

Reaction sequence 3
1. 1D-myo-Inositol 1,3,4,5-tetrakisphosphate => 1D-myo-Inositol 1,3,4-trisphosphate. 1D-myo-Inositol 1,3,4,5-tetrakisphosphate + H2O <=> 1D-myo-Inositol 1,3,4-trisphosphate + Orthophosphate (R03430, EC 3.1.3.56). Catalysed by inositol polyphosphate 5-phosphatase INPP5J/K: INPP5K (141746464), INPP5J (141750751).
2. 1D-myo-Inositol 1,3,4-trisphosphate => D-myo-Inositol 3,4-bisphosphate. 1D-myo-Inositol 1,3,4-trisphosphate + H2O <=> D-myo-Inositol 3,4-bisphosphate + Orthophosphate (R03427, EC 3.1.3.57). Catalysed by inositol polyphosphate 1-phosphatase: INPP1 (141733981).
3. D-myo-Inositol 3,4-bisphosphate => 1D-myo-Inositol 3-phosphate. D-myo-Inositol 3,4-bisphosphate + H2O <=> 1D-myo-Inositol 3-phosphate + Orthophosphate (R04372, EC 3.1.3.66). Catalysed by inositol polyphosphate-4-phosphatase: INPP4B (141743870), INPP4A (141751511).
4. 1D-myo-Inositol 3-phosphate => myo-Inositol. 1D-myo-Inositol 3-phosphate + H2O <=> myo-Inositol + Orthophosphate (R01187, EC 3.1.3.25). Catalysed by myo-inositol-1(or 4)-monophosphatase: IMPA2 (141739418), IMPA1 (141739645).

Further reactions
  1-Phosphatidyl-D-myo-inositol => Inositol 1-phosphate. 1-Phosphatidyl-D-myo-inositol + H2O <=> Inositol 1-phosphate + 1,2-Diacyl-sn-glycerol (R03332, EC 3.1.4.11, 4.6.1.13). Catalysed by phosphatidylinositol phospholipase C, gamma-1: 141739865, PLCG1; 1-phosphatidylinositol phosphodiesterase: 141747812; phosphatidylinositol phospholipase C, delta: PLCD3, PLCD1, PLCD4; phosphatidylinositol phospholipase C, beta: PLCB4, PLCB1, PLCB2; phosphatidylinositol phospholipase C, gamma-2: PLCG2; phosphatidylinositol phospholipase C, epsilon: PLCE1; phosphatidylinositol phospholipase C, zeta: PLCZ1; phosphatidylinositol phospholipase C, eta: PLCH2, PLCH1.
  Inositol 1-phosphate => myo-Inositol. Inositol 1-phosphate + H2O <=> myo-Inositol + Orthophosphate (R01185, EC 3.1.3.25). Catalysed by myo-inositol-1(or 4)-monophosphatase: IMPA2, IMPA1.
  3-Oxopropanoate => Acetyl-CoA. 3-Oxopropanoate + CoA + NAD+ <=> Acetyl-CoA + CO2 + NADH + H+ (R00705, EC 1.2.1.18, 1.2.1.27). Catalysed by malonate-semialdehyde dehydrogenase (acetylating) / methylmalonate-semialdehyde dehydrogenase: ALDH6A1 (141742587).
  3-Oxopropanoate => Acetyl-CoA. 3-Oxopropanoate + CoA + NADP+ <=> Acetyl-CoA + CO2 + NADPH + H+ (R00706, EC 1.2.1.18). Catalysed by malonate-semialdehyde dehydrogenase (acetylating) / methylmalonate-semialdehyde dehydrogenase: ALDH6A1.
  Glycerone phosphate => D-Glyceraldehyde 3-phosphate. D-Glyceraldehyde 3-phosphate <=> Glycerone phosphate (R01015, EC 5.3.1.1). Catalysed by triosephosphate isomerase (TIM): TPI1 (141745051).
  myo-Inositol => D-Glucuronate. myo-Inositol + Oxygen <=> D-Glucuronate + H2O (R01184, EC 1.13.99.1). Catalysed by inositol oxygenase: MIOX (141738030).
  1-Phosphatidyl-D-myo-inositol => 1-Phosphatidyl-1D-myo-inositol 3-phosphate. ATP + 1-Phosphatidyl-D-myo-inositol <=> ADP + 1-Phosphatidyl-1D-myo-inositol 3-phosphate (R03362, EC 2.7.1.137, 2.7.1.154). Catalysed by phosphatidylinositol 3-kinase: PIK3C3 (141735866); phosphatidylinositol-4-phosphate 3-kinase: PIK3C2B (141733636), PIK3C2G (141742690), PIK3C2A (141742753).
  1-Phosphatidyl-1D-myo-inositol 3-phosphate => 1-Phosphatidyl-D-myo-inositol. 1-Phosphatidyl-1D-myo-inositol 3-phosphate + H2O <=> 1-Phosphatidyl-D-myo-inositol + Orthophosphate (R03363, EC 3.1.3.64, 3.1.3.67). Catalysed by myotubularin: MTM1 (141748498); phosphatidylinositol-3,4,5-trisphosphate 3-phosphatase and dual-specificity protein phosphatase PTEN: PTEN (141744308).
  Phosphatidylinositol-3,4,5-trisphosphate => 1-Phosphatidyl-D-myo-inositol 4,5-bisphosphate. Phosphatidylinositol-3,4,5-trisphosphate + H2O <=> 1-Phosphatidyl-D-myo-inositol 4,5-bisphosphate + Orthophosphate (R04513, EC 3.1.3.67). Catalysed by phosphatidylinositol-3,4,5-trisphosphate 3-phosphatase and dual-specificity protein phosphatase PTEN: PTEN.
  1-Phosphatidyl-D-myo-inositol 4,5-bisphosphate => 1-Phosphatidyl-1D-myo-inositol 4-phosphate. 1-Phosphatidyl-D-myo-inositol 4,5-bisphosphate + H2O <=> 1-Phosphatidyl-1D-myo-inositol 4-phosphate + Orthophosphate (R04404, EC 3.1.3.36). Catalysed by inositol polyphosphate 5-phosphatase INPP5B/F: INPP5B (141733045), OCRL (141748376); inositol polyphosphate 5-phosphatase INPP5E: INPP5E (141751701); synaptojanin: SYNJ2 (141740935), SYNJ1 (141748574).
  1-Phosphatidyl-1D-myo-inositol 4-phosphate => 1-Phosphatidyl-1D-myo-inositol 3,4-bisphosphate. ATP + 1-Phosphatidyl-1D-myo-inositol 4-phosphate <=> ADP + 1-Phosphatidyl-1D-myo-inositol 3,4-bisphosphate (R05795, EC 2.7.1.154). Catalysed by phosphatidylinositol-4-phosphate 3-kinase: PIK3C2B, PIK3C2G, PIK3C2A.
  1-Phosphatidyl-1D-myo-inositol 3,4-bisphosphate => 1-Phosphatidyl-1D-myo-inositol 3-phosphate. 1-Phosphatidyl-1D-myo-inositol 3,4-bisphosphate + H2O <=> 1-Phosphatidyl-1D-myo-inositol 3-phosphate + Orthophosphate (R07299, EC 3.1.3.66). Catalysed by inositol polyphosphate-4-phosphatase: INPP4B, INPP4A.
  1-Phosphatidyl-1D-myo-inositol 3-phosphate => 1-Phosphatidyl-1D-myo-inositol 3,5-bisphosphate. ATP + 1-Phosphatidyl-1D-myo-inositol 3-phosphate <=> ADP + 1-Phosphatidyl-1D-myo-inositol 3,5-bisphosphate (R05802, EC 2.7.1.150). Catalysed by 1-phosphatidylinositol-3-phosphate 5-kinase: PIKFYVE (141746142).
  1-Phosphatidyl-1D-myo-inositol 3,5-bisphosphate => 1-Phosphatidyl-1D-myo-inositol 5-phosphate. 1-Phosphatidyl-1D-myo-inositol 3,5-bisphosphate + H2O <=> 1-Phosphatidyl-1D-myo-inositol 5-phosphate + Orthophosphate (R10928, EC 3.1.3.95). Catalysed by myotubularin: MTM1; myotubularin-related protein 1/2: MTMR2 (141736605), MTMR1 (141748497); myotubularin-related protein 3/4: MTMR4 (141746090), MTMR3 (141750610); myotubularin-related protein 6/7/8: MTMR6 (141735803), MTMR7 (141743599), MTMR8 (141748413); myotubularin-related protein 14: MTMR14 (141749427).
  1-Phosphatidyl-1D-myo-inositol 5-phosphate => 1-Phosphatidyl-D-myo-inositol 4,5-bisphosphate. ATP + 1-Phosphatidyl-1D-myo-inositol 5-phosphate <=> ADP + 1-Phosphatidyl-D-myo-inositol 4,5-bisphosphate (R05803, EC 2.7.1.149). Catalysed by 1-phosphatidylinositol-5-phosphate 4-kinase: PIP4K2B (141732661), PIP4K2C (141733997), PIP4K2A (141738699).
  1-Phosphatidyl-D-myo-inositol 4,5-bisphosphate => Phosphatidylinositol-3,4,5-trisphosphate. ATP + 1-Phosphatidyl-D-myo-inositol 4,5-bisphosphate <=> ADP + Phosphatidylinositol-3,4,5-trisphosphate (R04545, EC 2.7.1.153). Catalysed by phosphatidylinositol-4,5-bisphosphate 3-kinase catalytic subunit alpha/beta/delta: PIK3CA (141744440), PIK3CB (141745454), PIK3CD (141751872); phosphatidylinositol-4,5-bisphosphate 3-kinase catalytic subunit gamma: PIK3CG (141740470).
  Phosphatidylinositol-3,4,5-trisphosphate => 1-Phosphatidyl-1D-myo-inositol 3,4-bisphosphate. Phosphatidylinositol-3,4,5-trisphosphate + H2O <=> 1-Phosphatidyl-1D-myo-inositol 3,4-bisphosphate + Orthophosphate (R09827, EC 3.1.3.36, 3.1.3.86). Catalysed by inositol polyphosphate 5-phosphatase INPP5B/F: INPP5B, OCRL; phosphatidylinositol-3,4,5-trisphosphate 5-phosphatase 1: INPP5D (141745009); phosphatidylinositol-3,4,5-trisphosphate 5-phosphatase 2: INPPL1 (141737479), 141748292; inositol polyphosphate 5-phosphatase INPP5E: INPP5E; synaptojanin: SYNJ2, SYNJ1.
  1-Phosphatidyl-1D-myo-inositol 3,5-bisphosphate => 1-Phosphatidyl-1D-myo-inositol 3-phosphate. 1-Phosphatidyl-1D-myo-inositol 3,5-bisphosphate + H2O <=> 1-Phosphatidyl-1D-myo-inositol 3-phosphate + Orthophosphate (R12124, EC 3.1.3.-). Catalysed by phosphatidylinositol 3,5-bisphosphate 5-phosphatase: FIG4 (141741087).
  1-Phosphatidyl-1D-myo-inositol 4-phosphate => 1-Phosphatidyl-D-myo-inositol. 1-Phosphatidyl-1D-myo-inositol 4-phosphate + H2O <=> 1-Phosphatidyl-D-myo-inositol + Orthophosphate (R11680, EC 3.1.3.-). Catalysed by phosphatidylinositol 4-phosphatase: SACM1L (141738976); phosphatidylinositol 4-phosphatase: INPP5F (141744724).
  D-myo-Inositol 1,4,5-trisphosphate => 1D-myo-Inositol 1,4-bisphosphate. D-myo-Inositol 1,4,5-trisphosphate + H2O <=> 1D-myo-Inositol 1,4-bisphosphate + Orthophosphate (R03394, EC 3.1.3.56). Catalysed by inositol polyphosphate 5-phosphatase INPP5J/K: INPP5K, INPP5J.
  1D-myo-Inositol 1,4-bisphosphate => myo-Inositol 4-phosphate. 1D-myo-Inositol 1,4-bisphosphate + H2O <=> myo-Inositol 4-phosphate + Orthophosphate (R03393, EC 3.1.3.57). Catalysed by inositol polyphosphate 1-phosphatase: INPP1.
  myo-Inositol 4-phosphate => myo-Inositol. myo-Inositol 4-phosphate + H2O <=> myo-Inositol + Orthophosphate (R01186, EC 3.1.3.25). Catalysed by myo-inositol-1(or 4)-monophosphatase: IMPA2, IMPA1.
  D-myo-Inositol 1,4,5-trisphosphate => 1D-myo-Inositol 1,4,5,6-tetrakisphosphate. ATP + D-myo-Inositol 1,4,5-trisphosphate <=> ADP + 1D-myo-Inositol 1,4,5,6-tetrakisphosphate (R05800, EC 2.7.1.151). Catalysed by inositol-polyphosphate multikinase: IPMK.
  1D-myo-Inositol 1,4,5,6-tetrakisphosphate => 1D-myo-Inositol 1,3,4,5,6-pentakisphosphate. ATP + 1D-myo-Inositol 1,4,5,6-tetrakisphosphate <=> ADP + 1D-myo-Inositol 1,3,4,5,6-pentakisphosphate (R05801, EC 2.7.1.151). Catalysed by inositol-polyphosphate multikinase: IPMK.
  1D-myo-Inositol 1,3,4,5-tetrakisphosphate => D-myo-Inositol 1,4,5-trisphosphate. 1D-myo-Inositol 1,3,4,5-tetrakisphosphate + H2O <=> D-myo-Inositol 1,4,5-trisphosphate + Orthophosphate (R03434, EC 3.1.3.62). Catalysed by multiple inositol-polyphosphate phosphatase / 2,3-bisphosphoglycerate 3-phosphatase: MINPP1 (141745239).
  1D-myo-Inositol 1,3,4-trisphosphate => 1D-myo-Inositol 1,3,4,5-tetrakisphosphate. ATP + 1D-myo-Inositol 1,3,4-trisphosphate <=> ADP + 1D-myo-Inositol 1,3,4,5-tetrakisphosphate (R03428, EC 2.7.1.159). Catalysed by inositol-1,3,4-trisphosphate 5/6-kinase / inositol-tetrakisphosphate 1-kinase: ITPK1.
  Phytic acid => 1-Diphosinositol pentakisphosphate. ATP + Phytic acid <=> ADP + 1-Diphosinositol pentakisphosphate (R05799, EC 2.7.4.24). Catalysed by inositol-hexakisphosphate/diphosphoinositol-pentakisphosphate 1-kinase: PPIP5K2 (141735934), PPIP5K1 (141748457).
  1-Diphosinositol pentakisphosphate => 1D-myo-Inositol 1,5-bis(diphosphate) 2,3,4,6-tetrakisphosphate. ATP + 1-Diphosinositol pentakisphosphate <=> ADP + 1D-myo-Inositol 1,5-bis(diphosphate) 2,3,4,6-tetrakisphosphate (R10548, EC 2.7.4.21). Catalysed by inositol-hexakisphosphate 5-kinase: IP6K3 (141733761), IP6K2 (141749364), IP6K1 (141749394).
  Phytic acid => 5-PP-InsP5. ATP + Phytic acid <=> ADP + 5-PP-InsP5 (R09087, EC 2.7.4.21). Catalysed by inositol-hexakisphosphate 5-kinase: IP6K3, IP6K2, IP6K1.
  5-PP-InsP5 => 1D-myo-Inositol 1,5-bis(diphosphate) 2,3,4,6-tetrakisphosphate. ATP + 5-PP-InsP5 <=> ADP + 1D-myo-Inositol 1,5-bis(diphosphate) 2,3,4,6-tetrakisphosphate (R08964, EC 2.7.4.24). Catalysed by inositol-hexakisphosphate/diphosphoinositol-pentakisphosphate 1-kinase: PPIP5K2, PPIP5K1.
  D-myo-Inositol 1,3-bisphosphate => Inositol 1-phosphate. D-myo-Inositol 1,3-bisphosphate + H2O <=> Inositol 1-phosphate + Orthophosphate (R03330, EC 3.1.3.64). Catalysed by myotubularin: MTM1.
  1D-myo-Inositol 3,4,5,6-tetrakisphosphate <=> 1D-myo-Inositol 1,3,4,5,6-pentakisphosphate. ATP + 1D-myo-Inositol 3,4,5,6-tetrakisphosphate <=> ADP + 1D-myo-Inositol 1,3,4,5,6-pentakisphosphate (R03479, EC 2.7.1.134). Catalysed by inositol-1,3,4-trisphosphate 5/6-kinase / inositol-tetrakisphosphate 1-kinase: ITPK1.
  D-Glucose 6-phosphate <=> 1D-myo-Inositol 3-phosphate (R07324, EC 5.5.1.4). Catalysed by myo-inositol-1-phosphate synthase: ISYNA1 (141734112).

The pathway described above: Inositol phosphate metabolism - Larus michahellis (yellow-legged gull)
KEGG pathway lmic00562
Class: Metabolism > Carbohydrate metabolism

Modules complete in this genome
  Inositol phosphate metabolism, PI=> PIP2 => Ins(1,4,5)P3 => Ins(1,3,4,5)P4 (M00130)
  Inositol phosphate metabolism, Ins(1,3,4)P3 => phytate (M00132)
